Organism: Chenopodium quinoa
Source: MapMan bin assignment (PLAZA 5.0)

Genes assigned to this bin (5):
- AUR62028593
- AUR62032319
- AUR62032320
- AUR62037313
- LOC110727466 (40S ribosomal protein S29)

MapMan bin: Protein biosynthesis > ribosome biogenesis > small ribosomal subunit (SSU) > SSU proteome > component RPS29
Identifier: 17.1.3.1.31
Parent bin: Protein biosynthesis > ribosome biogenesis > small ribosomal subunit (SSU) > SSU proteome
